Organism: Davidia involucrata
Source: MapMan bin assignment (PLAZA 5.0)

Regulatory nucleoporin (1):
Dinv42703

MapMan bin: Multi-process regulation > Programmed Cell Death (PCD) system > CPR5-CKI signalling pathway
Identifier: 27.2.9
Parent bin: Multi-process regulation > Programmed Cell Death (PCD) system
Child terms with annotated genes: Multi-process regulation > Programmed Cell Death (PCD) system > CPR5-CKI signalling pathway > regulatory nucleoporin (CPR5) (1)
